MapMan bin: Phytohormone action > cytokinin > perception and signal transduction > B-type ARR response activator
Species: Brachypodium distachyon
Database: MapMan bin assignment (PLAZA 5.0)
Identifier: 11.4.2.4
Parent bin: Phytohormone action > cytokinin > perception and signal transduction

Genes assigned to this bin (9):
- Bradi1g30805
- LOC100821963 (two-component response regulator ORR21)
- LOC100824670 (two-component response regulator ORR26)
- LOC100826162 (uncharacterized LOC100826162)
- LOC100828175 (two-component response regulator ORR22)
- LOC100829000 (two-component response regulator ORR23)
- LOC100846210 (two-component response regulator ORR24)
- LOC104581378 (two-component response regulator ORR24)
- LOC112269910 (two-component response regulator ORR24-like)
